Organism: Mus musculus (translated from human by orthology)
Evidence: text mining, prediction, high-throughput screens or automatic expansion of pathway diagrams; not curated as such by hand

Text-mined or predicted regulation:
1. Egr1 (Early growth response protein 1) induces transcription of [this gene product] [ENCODE-proximal, ExTRI, JASPAR, PAZAR, ReMap, DoRothEA confidence B; PMID 12903198, 18174897]
2. Esr2 (Estrogen receptor beta) induces transcription of [this gene product] [ExTRI; PMID 22586270]
3. Junb (Transcription factor JunB) induces transcription of [this gene product] [ARACNe-GTEx, ExTRI, ReMap, DoRothEA confidence C; PMID 12907453]
4. Maf (Transcription factor Maf) induces transcription of [this gene product] [ExTRI, ReMap, DoRothEA confidence D; PMID 17875808]
5. Ncoa3 induces transcription of [this gene product] [ExTRI; PMID 15289619]
6. Nr1i2 (Nuclear receptor subfamily 1 group I member 2) induces transcription of [this gene product] [ExTRI; PMID 14981545]
7. Ppard (Peroxisome proliferator-activated receptor delta) induces transcription of [this gene product] [GEREDB; PMID 15033975]
8. Tal1 (T-cell acute lymphocytic leukemia protein 1 homolog) induces transcription of [this gene product] [ExTRI; PMID 20028976]
9. Tp53 (Cellular tumor antigen p53) induces transcription of [this gene product] [ExTRI, PAZAR, DoRothEA confidence D; PMID 10889512]
10. Transcription factors without a cited paper, each regulates transcription of [this gene product]: Arid3a, Bach2, Bhlhe40, Brf2, Cebpd, Deaf1, E2f1, E2f7, Elf5, Elk4, Etv4, Foxk2, Foxm1, Hbp1, Hmgn3, Ikzf1, Irf1, Irf9, Klf1, Klf4, Klf5, Kmt2b, Mef2c, Mnt, Mxi1, Mybl2, Mycn, Nfe2l1, Nr1h2, Nr2f2, Pax6, Rbpj, Rfx5, Six5, Sox13, Sox6, Sox9, Sp4, Srebf1, Srf, Stat5a, Tcf7, Tfdp1, Tgif2, Vdr, Zbtb33, Zeb1, Zeb2, Zfp384, Zfx, Zhx2, Znf207, Znf318, Znf740 [ReMap, DoRothEA confidence D]; Atf1, Atf2, Nfe2 [HOCOMOCO, ReMap, DoRothEA confidence C]; Atf3, Bach1 [ARACNe-GTEx, ReMap, DoRothEA confidence C]; Batf, Bcl11a, Fosl1, Fosl2, Hsf1, Irf4, Tbp [ENCODE-proximal, ReMap, DoRothEA confidence D]; Bclaf1, Bdp1, Ccnt2, Ep300, Gtf2b, Mef2a, Nr3c1, Pax5, Polr3a, Smarca4 [ENCODE-proximal]; Cebpa, Epas1, Esr1, Foxp1, Gata2, Hnf4a, Mitf [PAZAR, DoRothEA confidence D]; Creb1, Creb3l1 [JASPAR, ReMap, DoRothEA confidence C]; Ctcf [ENCODE-proximal, PAZAR, DoRothEA confidence D]; Ets1, Stat1 [PAZAR, ReMap, DoRothEA confidence B]; Fos [ARACNe-GTEx, ENCODE-proximal, PAZAR, DoRothEA confidence D]; Jun, Jund [ARACNe-GTEx, ENCODE-proximal, ReMap, DoRothEA confidence C]; Nfe2l2 [HOCOMOCO, JASPAR, ReMap, DoRothEA confidence C]

Target: Ubc
Identifier: P0CG50
Protein name: Polyubiquitin-C